Pathway: Pyrimidine metabolism - Staphylococcus hsinchuensis
KEGG pathway shsi00240
Organism: Staphylococcus hsinchuensis (Prokaryotes > Bacteria > Bacilli > Staphylococcus)
Derived from the reference map by orthology, which does not show that the pathway is active here.
Only part of this genome's gene assignments is listed here.
Class: Metabolism > Nucleotide metabolism

Deoxyribonucleotide biosynthesis, ADP/GDP/CDP/UDP => dATP/dGTP/dCTP/dUTP (module M00053, complete in this genome):
1. ADP => dADP. dADP + Thioredoxin disulfide + H2O <=> Thioredoxin + ADP (R02017, EC 1.17.4.1). Catalysed by ribonucleoside-diphosphate reductase alpha chain: nrdE (QQM35_05320); ribonucleoside-diphosphate reductase beta chain: nrdF (QQM35_05325).
2. dADP => dATP. ATP + dADP <=> ADP + dATP (R01137, EC 2.7.4.6). Catalysed by nucleoside-diphosphate kinase: ndk (QQM35_08530).
3. New starting compound: GDP => dGDP. dGDP + Thioredoxin disulfide + H2O <=> GDP + Thioredoxin (R02019, EC 1.17.4.1). Catalysed by ribonucleoside-diphosphate reductase alpha chain: nrdE; ribonucleoside-diphosphate reductase beta chain: nrdF.
4. dGDP => dGTP. ATP + dGDP <=> ADP + dGTP (R01857, EC 2.7.4.6). Catalysed by nucleoside-diphosphate kinase: ndk.
5. New starting compound: CDP => dCDP. dCDP + Thioredoxin disulfide + H2O <=> Thioredoxin + CDP (R02024, EC 1.17.4.1). Catalysed by ribonucleoside-diphosphate reductase alpha chain: nrdE; ribonucleoside-diphosphate reductase beta chain: nrdF.
6. dCDP <=> dCTP. ATP + dCDP <=> ADP + dCTP (R02326, EC 2.7.4.6). Catalysed by nucleoside-diphosphate kinase: ndk.
7. New starting compound: UDP => dUDP. dUDP + Thioredoxin disulfide + H2O <=> Thioredoxin + UDP (R02018, EC 1.17.4.1). Catalysed by ribonucleoside-diphosphate reductase alpha chain: nrdE; ribonucleoside-diphosphate reductase beta chain: nrdF.
8. dUDP <=> dUTP. ATP + dUDP <=> ADP + dUTP (R02331, EC 2.7.4.6). Catalysed by nucleoside-diphosphate kinase: ndk.

Pyrimidine deoxyribonucleotide biosynthesis, UDP => dTTP (module M00938, partly present):
1. UDP => dUDP. Reaction R02018 (nrdE, nrdF), as in step 7 of module M00053.
2. dUDP <=> dUTP. Reaction R02331 (ndk), as in step 8 of module M00053.
3. dUTP => dUMP. Reaction R02100.
4. dUMP => dTMP. Reaction R02101 or R06613.
5. dTMP => dTDP. ATP + dTMP <=> ADP + dTDP (R02094, EC 2.7.4.9). Catalysed by dTMP kinase: tmk (QQM35_03905).
6. dTDP <=> dTTP. ATP + dTDP <=> ADP + dTTP (R02093, EC 2.7.4.6). Catalysed by nucleoside-diphosphate kinase: ndk.

Pyrimidine ribonucleotide biosynthesis, UMP => UDP/UTP,CDP/CTP (module M00052, partly present):
1. UMP <=> UDP. ATP + UMP <=> ADP + UDP (R00158, EC 2.7.4.22). Catalysed by uridylate kinase: pyrH (QQM35_07585).
2. UDP <=> UTP. ATP + UDP <=> ADP + UTP (R00156, EC 2.7.4.6). Catalysed by nucleoside-diphosphate kinase: ndk.
3. UTP => CTP. Reaction R00571 or R00573.
4. CTP <=> CDP. ATP + CDP <=> ADP + CTP (R00570, EC 2.7.4.6). Catalysed by nucleoside-diphosphate kinase: ndk.

Further reactions:
* L-Glutamine => Carbamoyl phosphate. 2 ATP + L-Glutamine + HCO3- + H2O <=> 2 ADP + Orthophosphate + L-Glutamate + Carbamoyl phosphate (R00575, EC 6.3.5.5). Catalysed by carbamoyl-phosphate synthase large subunit: carB (QQM35_07275).
* Orotate + 5-Phospho-alpha-D-ribose 1-diphosphate <=> Orotidine 5'-phosphate. Orotidine 5'-phosphate + Diphosphate <=> Orotate + 5-Phospho-alpha-D-ribose 1-diphosphate (R01870, EC 2.4.2.10). Catalysed by orotate phosphoribosyltransferase: pyrE (QQM35_07285).
* Orotidine 5'-phosphate => UMP. Orotidine 5'-phosphate <=> UMP + CO2 (R00965, EC 4.1.1.23). Catalysed by orotidine-5'-phosphate decarboxylase: pyrF (QQM35_07280).
* Uracil => UMP. UMP + Diphosphate <=> Uracil + 5-Phospho-alpha-D-ribose 1-diphosphate (R00966, EC 2.4.2.9). Catalysed by uracil phosphoribosyltransferase: upp (QQM35_00240); pyrimidine operon attenuation protein / uracil phosphoribosyltransferase: pyrR (QQM35_07250).
* Uridine => UMP. ATP + Uridine <=> ADP + UMP (R00964, EC 2.7.1.48). Catalysed by uridine kinase: udk (QQM35_09175).
* Uridine => UMP. UTP + Uridine <=> UDP + UMP (R00967). Catalysed by uridine kinase: udk.
* Uridine => UMP. GTP + Uridine <=> GDP + UMP (R00968, EC 2.7.1.48). Catalysed by uridine kinase: udk.
* Uridine => UMP. ITP + Uridine <=> IDP + UMP (R00970). Catalysed by uridine kinase: udk.
* Uridine => UMP. dGTP + Uridine <=> dGDP + UMP (R01880). Catalysed by uridine kinase: udk.
* Uridine => UMP. dTTP + Uridine <=> dTDP + UMP (R02097). Catalysed by uridine kinase: udk.
* Uridine => UMP. dCTP + Uridine <=> dCDP + UMP (R02327). Catalysed by uridine kinase: udk.
* Uridine => UMP. dUTP + Uridine <=> dUDP + UMP (R02332). Catalysed by uridine kinase: udk.
* dUMP => dUDP. ATP + dUMP <=> ADP + dUDP (R02098, EC 2.7.4.9). Catalysed by dTMP kinase: tmk.
* Cytidine => CMP. ATP + Cytidine <=> ADP + CMP (R00513, EC 2.7.1.48). Catalysed by uridine kinase: udk.
* Cytidine => CMP. UTP + Cytidine <=> UDP + CMP (R00516). Catalysed by uridine kinase: udk.
* CMP <=> CDP. ATP + CMP <=> ADP + CDP (R00512, EC 2.7.4.25). Catalysed by CMP/dCMP kinase: cmk (QQM35_08570).
* dCMP => dUMP. dCMP + H2O <=> dUMP + Ammonia (R01663, EC 3.5.4.12). Catalysed by dCMP deaminase: QQM35_09070.
* dCMP <=> dCDP. ATP + dCMP <=> ADP + dCDP (R01665, EC 2.7.4.25). Catalysed by CMP/dCMP kinase: cmk.
* 2'-Deoxy-5-hydroxymethylcytidine-5'-diphosphate => 2'-Deoxy-5-hydroxymethylcytidine-5'-triphosphate. 2'-Deoxy-5-hydroxymethylcytidine-5'-diphosphate + ATP <=> 2'-Deoxy-5-hydroxymethylcytidine-5'-triphosphate + ADP (R00139, EC 2.7.4.6). Catalysed by nucleoside-diphosphate kinase: ndk.
* Deoxycytidine => Deoxyuridine. Deoxycytidine + H2O <=> Deoxyuridine + Ammonia (R02485, EC 3.5.4.5). Catalysed by cytidine deaminase: cdd (QQM35_08970).
* Cytidine => CMP. GTP + Cytidine <=> GDP + CMP (R00517, EC 2.7.1.48). Catalysed by uridine kinase: udk.
* Cytidine => CMP. dATP + Cytidine <=> dADP + CMP (R01548). Catalysed by uridine kinase: udk.
* Cytidine => Uridine. Cytidine + H2O <=> Uridine + Ammonia (R01878, EC 3.5.4.5). Catalysed by cytidine deaminase: cdd.
* Cytidine => CMP. dGTP + Cytidine <=> dGDP + CMP (R02091). Catalysed by uridine kinase: udk.
* Cytidine => CMP. dCTP + Cytidine <=> dCDP + CMP (R02371). Catalysed by uridine kinase: udk.
* Cytidine => CMP. dUTP + Cytidine <=> dUDP + CMP (R02372). Catalysed by uridine kinase: udk.

Modules complete in this genome:
* Deoxyribonucleotide biosynthesis, ADP/GDP/CDP/UDP => dATP/dGTP/dCTP/dUTP (M00053)
